Protein homeostasis > autophagy > initiation complex > multifunctional scaffold component ATG11
Sorghum bicolor, MapMan bin assignment (PLAZA 5.0)

Identifier: 19.3.1.3
Parent bin: Protein homeostasis > autophagy > initiation complex

Genes assigned to this bin (1):
- LOC8079402 (autophagy-related protein 11)
